Organism: Tarenaya hassleriana
Source: MapMan bin assignment (PLAZA 5.0)

Genes assigned to this bin (5):
THA.LOC104805246, THA.LOC104811360, THA.LOC104817081, THA.LOC104821961, THA.LOC104825711

MapMan bin: RNA biosynthesis > transcriptional regulation > AP2/ERF  transcription factor superfamily > transcription factor (AP2-RAV)
Identifier: 15.5.7.5
Parent bin: RNA biosynthesis > transcriptional regulation > AP2/ERF  transcription factor superfamily
